MapMan bin: RNA processing > ribonuclease activities > RNA-dependent RNase P complex > component RPP21
Species: Marchantia polymorpha
Database: MapMan bin assignment (PLAZA 5.0)
Identifier: 16.6.3.7
Parent bin: RNA processing > ribonuclease activities > RNA-dependent RNase P complex

Genes assigned to this bin (2):
- Mapoly0057s0052
- Mapoly0057s0058
